# Arhgef5
Organism: Rattus norvegicus (translated from human by orthology)
Identifier: E9PT59

Regulation collected from pathway and interaction resources:
Src (Proto-oncogene tyrosine-protein kinase Src) activates Arhgef5 [SIGNOR; PMID 21525037]
Signalling regulators without a cited paper, each activates Arhgef5: A0A8I6AJ23, A6K2B2, Gna12, Gna13, Gnb1, Lpar3, Ppp1r14a [Wang]
E2f4 regulates transcription of Arhgef5 [HTRIdb; PMID 17531812]
Binding partners, no direction known: A6JZW6 [HuRI, IntAct; PMID 25416956, 32296183]; Cog6 [HuRI, IntAct; PMID 27107012, 32296183]; Grb2 [ELM, HINT, IntAct, Lit-BM-17; PMID 24189400, 32203420, 33961781, 21988832]; Hspbap1 [HuRI, IntAct; PMID 25416956, 32296183]; Trim27 [HuRI, IntAct; PMID 25416956, 32296183]; Trim54 [HuRI, IntAct; PMID 25416956, 32296183]